EMBL GEMs Algoriphagus marincola DSM 16067: Membrane Lipid Metabolism
Organism: Algoriphagus marincola DSM 16067
41 reactions and 12 genes.
The model file names no subsystems; reactions are grouped by the subsystem or pathway that their identifiers have in BiGG, VMH, KEGG or MetaCyc, so a group may be only a fragment of its pathway.

1. Acyl-CoA dehydrogenase (butanoyl-CoA), EC 1.3.99.3
   Butanoyl-CoA + FAD ⇌ Crotonoyl-CoA + FADH2  (cytosol)
   Genes: WP_026946326.1 or WP_035483419.1

2. 3-hydroxyacyl-CoA dehydratase (3-hydroxybutanoyl-CoA), EC 4.2.1.55
   (S)-3-Hydroxybutanoyl-CoA ⇌ Crotonoyl-CoA + H2O  (cytosol)
   Genes: WP_026945393.1

3. Acyl-CoA dehydrogenase (hexanoyl-CoA), EC 1.3.99.3
   FAD + Hexanoyl-CoA (n-C6:0CoA) ⇌ FADH2 + Trans-Hex-2-enoyl-CoA  (cytosol)
   Genes: WP_026946326.1 or WP_035483419.1

4. 3-hydroxyacyl-CoA dehydratase (3-hydroxyhexanoyl-CoA), EC 4.2.1.74
   (S)-3-Hydroxyhexanoyl-CoA ⇌ H2O + Trans-Hex-2-enoyl-CoA  (cytosol)
   Genes: WP_026945393.1

5. Acyl-CoA dehydrogenase (octanoyl-CoA), EC 1.3.99.3
   FAD + Octanoyl-CoA (n-C8:0CoA) ⇌ FADH2 + Trans-Oct-2-enoyl-CoA  (cytosol)
   Genes: WP_026946326.1 or WP_035483419.1

6. 3-hydroxyacyl-CoA dehydratase (3-hydroxyoctanoyl-CoA), EC 4.2.1.74
   (S)-3-Hydroxyoctanoyl-CoA ⇌ H2O + Trans-Oct-2-enoyl-CoA  (cytosol)
   Genes: WP_026945393.1

7. Acyl-CoA dehydrogenase (decanoyl-CoA), EC 1.3.99.3
   Decanoyl-CoA (n-C10:0CoA) + FAD ⇌ Trans-Dec-2-enoyl-CoA + FADH2  (cytosol)
   Genes: WP_026946326.1 or WP_035483419.1

8. 3-hydroxyacyl-CoA dehydratase (3-hydroxydecanoyl-CoA), EC 4.2.1.74
   (S)-3-Hydroxydecanoyl-CoA ⇌ Trans-Dec-2-enoyl-CoA + H2O  (cytosol)
   Genes: WP_026945393.1

9. Acyl-CoA dehydrogenase (dodecanoyl-CoA), EC 1.3.99.3
   Dodecanoyl-CoA (n-C12:0CoA) + FAD → Trans-Dodec-2-enoyl-CoA + FADH2  (cytosol)
   Genes: WP_026946326.1 or WP_035483419.1

10. 3-hydroxyacyl-CoA dehydratase (3-hydroxydodecanoyl-CoA), EC 4.2.1.74
   (S)-3-Hydroxydodecanoyl-CoA ⇌ Trans-Dodec-2-enoyl-CoA + H2O  (cytosol)
   Genes: WP_026945393.1

11. Acyl-CoA dehydrogenase (tetradecanoyl-CoA), EC 1.3.99.3
   FAD + Tetradecanoyl-CoA (n-C14:0CoA) ⇌ FADH2 + Trans-Tetradec-2-enoyl-CoA  (cytosol)
   Genes: WP_026946326.1 or WP_035483419.1

12. 3-cis-2-trans-enoyl-CoA isomerase, EC 5.3.3.8
   Tetradecenoyl-CoA (n-C14:1CoA) ⇌ Trans-Tetradec-2-enoyl-CoA  (cytosol)
   Genes: WP_026945393.1

13. 3-hydroxyacyl-CoA dehydratase (3-hydroxytetradecanoyl-CoA), EC 4.2.1.74
   (S)-3-Hydroxytetradecanoyl-CoA ⇌ H2O + Trans-Tetradec-2-enoyl-CoA  (cytosol)
   Genes: WP_026945393.1

14. Acyl-CoA dehydrogenase (octadecanoyl-CoA)
   FAD + Stearoyl-CoA (n-C18:0CoA) ⇌ FADH2 + Trans-Octadec-2-enoyl-CoA  (cytosol)
   Genes: WP_026946326.1 or WP_035483419.1

15. 3-cis-2-trans-enoyl-CoA isomerase, EC 5.3.3.8
   Octadecenoyl-CoA (n-C18:1CoA) ⇌ Trans-Octadec-2-enoyl-CoA  (cytosol)
   Genes: WP_026945393.1

16. 3-hydroxyacyl-CoA dehydratase (3-hydroxyoctadecanoyl-CoA), EC 4.2.1.134
   (S)-3-Hydroxyoctadecanoyl-CoA ⇌ H2O + Trans-Octadec-2-enoyl-CoA  (cytosol)
   Genes: WP_026945393.1

17. 3-cis-2-trans-enoyl-CoA isomerase, EC 5.3.3.8
   Hexadecenoyl-CoA (n-C16:1CoA) ⇌ Trans-Hexadec-2-enoyl-CoA  (cytosol)
   Genes: WP_026945393.1

18. Acyl-CoA dehydrogenase (hexadecanoyl-CoA), EC 1.3.99.3
   FAD + Palmitoyl-CoA (n-C16:0CoA) ⇌ FADH2 + Trans-Hexadec-2-enoyl-CoA  (cytosol)
   Genes: WP_026946326.1 or WP_035483419.1

19. 3-hydroxyacyl-CoA dehydratase (3-hydroxyhexadecanoyl-CoA), EC 4.2.1.74
   (S)-3-Hydroxyhexadecanoyl-CoA ⇌ H2O + Trans-Hexadec-2-enoyl-CoA  (cytosol)
   Genes: WP_026945393.1

20. 3-hydroxyacyl-CoA dehydrogenase (3-oxododecanoyl-CoA), EC 1.1.1.35
   3-Oxododecanoyl-CoA + H+ + NADH ⇌ (S)-3-Hydroxydodecanoyl-CoA + NAD+  (cytosol)
   Genes: WP_026945754.1 or WP_026945796.1 or WP_026946209.1

21. Acetyl-CoA C-acetyltransferase, EC 2.3.1.9
   2 Acetyl-CoA ⇌ Acetoacetyl-CoA + CoA  (cytosol)
   Genes: WP_026946557.1

22. 3-hydroxyacyl-CoA dehydrogenase (acetoacetyl-CoA), EC 1.1.1.35
   Acetoacetyl-CoA + H+ + NADH ⇌ (S)-3-Hydroxybutanoyl-CoA + NAD+  (cytosol)
   Genes: WP_026945754.1 or WP_026945796.1

23. Acetyl-CoA C-acyltransferase (butanoyl-CoA) (r), EC 2.3.1.9
   Acetyl-CoA + Butanoyl-CoA ⇌ 3-Oxohexanoyl-CoA + CoA  (cytosol)
   Genes: WP_026946210.1

24. 3-hydroxyacyl-CoA dehydrogenase (3-oxohexanoyl-CoA), EC 1.1.1.35
   3-Oxohexanoyl-CoA + H+ + NADH ⇌ (S)-3-Hydroxyhexanoyl-CoA + NAD+  (cytosol)
   Genes: WP_026945754.1 or WP_026945796.1 or WP_026946209.1

25. Acetyl-CoA C-acyltransferase (hexanoyl-CoA) (r), EC 2.3.1.9
   Acetyl-CoA + Hexanoyl-CoA (n-C6:0CoA) ⇌ 3-Oxooctanoyl-CoA + CoA  (cytosol)
   Genes: WP_026946210.1

26. 3-hydroxyacyl-CoA dehydrogenase (3-oxooctanoyl-CoA), EC 1.1.1.35
   3-Oxooctanoyl-CoA + H+ + NADH ⇌ (S)-3-Hydroxyoctanoyl-CoA + NAD+  (cytosol)
   Genes: WP_026945754.1 or WP_026945796.1 or WP_026946209.1

27. Acetyl-CoA C-acyltransferase (octanoyl-CoA) (r), EC 2.3.1.9
   Acetyl-CoA + Octanoyl-CoA (n-C8:0CoA) ⇌ 3-Oxodecanoyl-CoA + CoA  (cytosol)
   Genes: WP_026946210.1

28. 3-hydroxyacyl-CoA dehydrogenase (3-oxodecanoyl-CoA), EC 1.1.1.35
   3-Oxodecanoyl-CoA + H+ + NADH ⇌ (S)-3-Hydroxydecanoyl-CoA + NAD+  (cytosol)
   Genes: WP_026945754.1 or WP_026945796.1 or WP_026946209.1

29. Acetyl-CoA C-acyltransferase (tetradecanoyl-CoA) (r), EC 2.3.1.9
   Acetyl-CoA + Tetradecanoyl-CoA (n-C14:0CoA) ⇌ 3-Oxohexadecanoyl-CoA + CoA  (cytosol)
   Genes: WP_026946210.1

30. 3-hydroxyacyl-CoA dehydrogenase (3-oxohexadecanoyl-CoA), EC 1.1.1.35
   3-Oxohexadecanoyl-CoA + H+ + NADH ⇌ (S)-3-Hydroxyhexadecanoyl-CoA + NAD+  (cytosol)
   Genes: WP_026945754.1 or WP_026945796.1 or WP_026946209.1

31. Acetyl-CoA acyltransferase (hexadecanoyl-CoA), (r)
   3-Oxooctadecanoyl-CoA + CoA ⇌ Acetyl-CoA + Palmitoyl-CoA (n-C16:0CoA)  (cytosol)

32. Acetyl-CoA carboxylase, EC 6.4.1.2
   Acetyl-CoA + ATP + Bicarbonate → ADP + H+ + Malonyl-CoA + Phosphate  (cytosol)

33. Malonyl-CoA-ACP transacylase, EC 2.3.1.86
   Acyl carrier protein + Malonyl-CoA ⇌ CoA + Malonyl-[acyl-carrier protein]  (cytosol)

34. Beta-ketoacyl-ACP synthase, EC 2.3.1.86
   Acetyl-ACP + H+ + Malonyl-[acyl-carrier protein] → Acyl carrier protein + Acetoacetyl-ACP + CO2  (cytosol)
   Genes: WP_026945909.1 or WP_026945942.1

35. Acetyl-CoA ACP transacylase, EC 2.3.1.86
   Acyl carrier protein + Acetyl-CoA ⇌ Acetyl-ACP + CoA  (cytosol)
   Genes: WP_026945083.1 or WP_026945909.1 or WP_026945942.1 or (WP_024282156.1 and WP_026945083.1)

36. Beta-ketoacyl-ACP synthase (2), EC 2.3.1.180
   Acetyl-CoA + H+ + Malonyl-[acyl-carrier protein] → Acetoacetyl-ACP + CO2 + CoA  (cytosol)
   Genes: WP_026945083.1 or WP_026945909.1 or WP_026945942.1

37. Malonyl-ACP decarboxylase, EC 4.1.1.87
   H+ + Malonyl-[acyl-carrier protein] → Acetyl-ACP + CO2  (cytosol)
   Genes: WP_026945909.1 or WP_026945942.1

38. 3-hydroxyacyl-CoA dehydrogenase (3-oxotetradecanoyl-CoA), EC 1.1.1.35
   3-Oxotetradecanoyl-CoA + H+ + NADH ⇌ (S)-3-Hydroxytetradecanoyl-CoA + NAD+  (cytosol)
   Genes: WP_026945754.1 or WP_026945796.1 or WP_026946209.1

39. 3-hydroxyacyl-CoA dehydrogenase (3-oxotetradecanoyl-CoA), EC 1.1.1.35
   (S)-3-Hydroxytetradecanoyl-CoA + NAD+ → 3-Oxotetradecanoyl-CoA + H+ + NADH  (cytosol)

40. 3-hydroxyacyl-CoA dehydrogenase (3-oxooctadecanoyl-CoA), peroxisomal, EC 1.1.1.35
   3-Oxooctadecanoyl-CoA + H+ + NADH ⇌ (S)-3-Hydroxyoctadecanoyl-CoA + NAD+  (cytosol)
   Genes: WP_026945754.1 or WP_026945796.1

41. 3-hydroxyacyl-CoA dehydrogenase (3-oxooctadecanoyl-CoA), EC 1.1.1.35
   (S)-3-Hydroxyoctadecanoyl-CoA + NAD+ → 3-Oxooctadecanoyl-CoA + H+ + NADH  (cytosol)